One subsystem of Gut microbiome atlas model msp_0705, a genome-scale metabolic model of unclassified Lachnoclostridium (metagenomic species pangenome msp_0705): 3 reactions.
The model file names no subsystems; reactions are grouped by the subsystem or pathway that their identifiers have in BiGG, VMH, KEGG or MetaCyc, so a group may be only a fragment of its pathway.

- H2O + O2 + Didemethylcitalopram => NH3 + H2O2 + Citalopram aldehyde in the cytosol. didemethylcitalopram:oxygen (EC 1.4.3.4), no gene assigned.
- H2O + O2 + Citalopram => H2O2 + (CH3)2NH + Citalopram aldehyde in the cytosol. Citalopram:oxygen oxidoreductase(deaminating)(flavin-containing) (EC 1.4.3.4), no gene assigned.
- H2O + O2 + Demethylcitalopram => H2O2 + Methanamine + Citalopram aldehyde in the cytosol. Demethylcitalopram:oxygen (EC 1.4.3.4), no gene assigned.

Subsystem: Drug metabolism - cytochrome P450